A KEGG organism pathway
Organism: Clostridium septicum (Prokaryotes > Bacteria > Clostridia > Clostridium)
The steps and any description are KEGG's general ones. This genome's genes are matched to them by orthology.

Reactions
  L-Aspartate => 4-Phospho-L-aspartate. ATP + L-Aspartate <=> ADP + 4-Phospho-L-aspartate (R00480, EC 2.7.2.4). Catalysed by aspartate kinase: CP523_00625.
  4-Phospho-L-aspartate => L-Aspartate 4-semialdehyde. L-Aspartate 4-semialdehyde + Orthophosphate + NADP+ <=> 4-Phospho-L-aspartate + NADPH + H+ (R02291, EC 1.2.1.11). Catalysed by aspartate-semialdehyde dehydrogenase: CP523_14525.
  Glycine <=> L-Serine. 5,10-Methylenetetrahydrofolate + Glycine + H2O <=> Tetrahydrofolate + L-Serine (R00945, EC 2.1.2.1). Catalysed by glycine hydroxymethyltransferase: CP523_14295.
  L-Serine => Pyruvate. L-Serine <=> Pyruvate + Ammonia (R00220, EC 4.3.1.17, 4.3.1.19). Catalysed by L-serine dehydratase: sdaAB (CP523_10830), sdaAA (CP523_10835); threonine dehydratase: CP523_00040.
  3-Phospho-D-glycerate <=> 3-Phosphonooxypyruvate. 3-Phospho-D-glycerate + NAD+ <=> 3-Phosphonooxypyruvate + NADH + H+ (R01513, EC 1.1.1.95). Catalysed by D-3-phosphoglycerate dehydrogenase / 2-oxoglutarate reductase: CP523_07005.
  Dihydrolipoylprotein => Lipoylprotein. Dihydrolipoylprotein + NAD+ <=> Lipoylprotein + NADH + H+ (R03815, EC 1.8.1.4). Catalysed by dihydrolipoyl dehydrogenase: lpdA (CP523_01595).
  L-Threonine => 2-Oxobutanoate. L-Threonine <=> 2-Oxobutanoate + Ammonia (R00996, EC 4.3.1.19). Catalysed by threonine dehydratase: CP523_00040.
  L-Serine => Phosphatidylserine. CDP-diacylglycerol + L-Serine <=> CMP + Phosphatidylserine (R01800, EC 2.7.8.8). Catalysed by CDP-diacylglycerol---serine O-phosphatidyltransferase: pssA (CP523_04095).
  D-Glycerate => 2-Phospho-D-glycerate. D-Glycerate + ATP <=> 2-Phospho-D-glycerate + ADP (R08572, EC 2.7.1.165). Catalysed by glycerate 2-kinase: CP523_12785.
  2-Phospho-D-glycerate <=> 3-Phospho-D-glycerate (R01518, EC 5.4.2.11, 5.4.2.12). Catalysed by 2,3-bisphosphoglycerate-dependent phosphoglycerate mutase: CP523_07165; 2,3-bisphosphoglycerate-independent phosphoglycerate mutase: CP523_03960.

Name of this pathway: Glycine, serine and threonine metabolism - Clostridium septicum
KEGG pathway csep00260
Class: Metabolism > Amino acid metabolism
